EMBL GEMs Patulibacter medicamentivorans I11: Cysteine Metabolism
Organism: Patulibacter medicamentivorans I11
11 reactions and 17 genes.
The model file names no subsystems; reactions are grouped by the subsystem or pathway that their identifiers have in BiGG, VMH, KEGG or MetaCyc, so a group may be only a fragment of its pathway.

reaction | equation | compartment | EC | gene rule | PMID
Alanyl aminopeptidase (cys-gly) | Cys-Gly + H2O → L-Cysteine + Glycine | cytosol | 3.4.13.18 | WP_007572568.1 or WP_081488301.1 | -
Cysteine synthase  Thiosulfate | O-Acetyl-L-serine + Reduced thioredoxin + Thiosulfate ⇌ Acetate + L-Cysteine + H+ + Sulfite + Oxidized thioredoxin | cytosol | 2.5.1.47, 2.5.1.49, 4.2.99.8 | WP_007570421.1 | -
Sulfate adenyltransferase | ATP + GTP + H2O + Sulfate → Adenosine 5'-phosphosulfate + GDP + Phosphate + Diphosphate | cytosol | 2.7.7.4 | WP_007577042.1 or (WP_007575709.1 and WP_007575711.1) | -
Adenylyl-sulfate kinase | Adenosine 5'-phosphosulfate + ATP → ADP + H+ + 3'-Phosphoadenylyl sulfate | cytosol | 2.7.1.25 | WP_007575699.1 or WP_040598421.1 or (WP_007575709.1 and WP_007575711.1) | -
Phosphoadenylyl-sulfate reductase (thioredoxin) | 3'-Phosphoadenylyl sulfate + Reduced thioredoxin → 2 H+ + Adenosine 3',5'-bisphosphate + Sulfite + Oxidized thioredoxin | cytosol | 1.8.4.8 | WP_007573633.1 or WP_007575705.1 or WP_081488294.1 | -
3',5'-bisphosphate nucleotidase | H2O + Adenosine 3',5'-bisphosphate → AMP + Phosphate | cytosol | 3.1.3.7 | WP_007577102.1 | -
Phosphoadenylyl-sulfate reductase (glutaredoxin) | Glutaredoxin (reduced) + 3'-Phosphoadenylyl sulfate → Glutaredoxin (oxidized) + 2 H+ + Adenosine 3',5'-bisphosphate + Sulfite | cytosol | 1.8.4.8 | WP_007572582.1 or WP_007574600.1 | -
Serine O-acetyltransferase | Acetyl-CoA + L-Serine ⇌ O-Acetyl-L-serine + Coenzyme A | cytosol | 2.3.1.30 | WP_007570419.1 | -
Cysteine synthase | O-Acetyl-L-serine + Hydrogen sulfide → Acetate + L-Cysteine + H+ | cytosol | 2.5.1.65 | WP_007570421.1 or WP_007574839.1 | -
Cysteine synthase | O-Acetyl-L-serine + Hydrogen sulfide → Acetate + L-Cysteine | cytosol | 2.5.1.47, 2.5.1.65 | WP_007570421.1 | -
O-acetyl-L-serine sulfhydrylase | O-Acetyl-L-serine + Thiosulfate → Acetate + S-Sulfo-L-cysteine | cytosol | 2.5.1.47 | WP_007570421.1 or WP_081488232.1 | -